Regulon: Cagra.5134s0001 targets
Species: Capsella grandiflora
Database: PlantRegMap
Method: promoter scan with the factor's binding motif, no further support

Genes with the motif in their promoter (266):
Cagra.3125s0011, Cagra.1642s0006, Cagra.1696s0022, Cagra.3366s0003, Cagra.2692s0022, Cagra.13726s0002, Cagra.2236s0004, Cagra.2622s0027, Cagra.16741s0003, Cagra.1209s0002, Cagra.2935s0015, Cagra.0228s0009, Cagra.4399s0019, Cagra.1561s0036, Cagra.17828s0001, Cagra.10427s0022, Cagra.2954s0010, Cagra.5118s0016, Cagra.0495s0017, Cagra.0753s0004, Cagra.5497s0028, Cagra.24722s0001, Cagra.5222s0009, Cagra.3501s0008, Cagra.1150s0022,
Cagra.2623s0003, Cagra.4031s0048, Cagra.0736s0001, Cagra.2961s0044, Cagra.7888s0001, Cagra.0888s0007, Cagra.7242s0002, Cagra.1451s0014, Cagra.0993s0050, Cagra.1954s0019, Cagra.2346s0018, Cagra.0716s0093, Cagra.2350s0065, Cagra.3598s0014, Cagra.10427s0021, Cagra.0946s0041, Cagra.7993s0003, Cagra.2766s0003, Cagra.0990s0003, Cagra.0684s0019, Cagra.0104s0026, Cagra.1699s0002, Cagra.2007s0051, Cagra.1914s0034, Cagra.1209s0008,
Cagra.0917s0007, Cagra.4093s0009, Cagra.1671s0367, Cagra.0578s0018, Cagra.0612s0068, Cagra.1194s0049, Cagra.5627s0005, Cagra.5650s0009, Cagra.25006s0003, Cagra.0922s0007, Cagra.0483s0037, Cagra.1968s0037, Cagra.0605s0064, Cagra.24542s0001, Cagra.4348s0004, Cagra.1659s0004, Cagra.1796s0005, Cagra.14891s0002, Cagra.0402s0054, Cagra.1517s0010, Cagra.3380s0004, Cagra.0352s0033, Cagra.4395s0153, Cagra.3501s0027, Cagra.3501s0167,
Cagra.0751s0030, Cagra.0338s0022, Cagra.0418s0002, Cagra.8004s0001, Cagra.3501s0166, Cagra.0483s0071, Cagra.5070s0011, Cagra.0434s0067, Cagra.0834s0052, Cagra.7242s0004, Cagra.0147s0008, Cagra.1364s0002, Cagra.3344s0002, Cagra.8111s0005, Cagra.3675s0010, Cagra.8074s0001, Cagra.2064s0005, Cagra.23981s0001, Cagra.1714s0008, Cagra.0205s0007, Cagra.0096s0074, Cagra.13056s0002, Cagra.1642s0077, Cagra.0445s0001, Cagra.2848s0004,
Cagra.1125s0002, Cagra.20532s0001, Cagra.3807s0064, Cagra.8287s0011, Cagra.4205s0010, Cagra.5058s0009, Cagra.3704s0003, Cagra.1062s0045, Cagra.3542s0004, Cagra.0891s0097, Cagra.7286s0007, Cagra.0888s0002, Cagra.17216s0002, Cagra.1637s0006, Cagra.2197s0038, Cagra.2460s0046, Cagra.4153s0003, Cagra.14419s0001, Cagra.0133s0005, Cagra.14522s0002, Cagra.1681s0014, Cagra.1671s0320, Cagra.3957s0017, Cagra.8583s0001, Cagra.2306s0013,
Cagra.3356s0032, Cagra.0891s0013, Cagra.2991s0045, Cagra.1696s0004, Cagra.5105s0005, Cagra.1961s0065, Cagra.1517s0013, Cagra.18574s0002, Cagra.0534s0048, Cagra.6008s0003, Cagra.0050s0086, Cagra.1317s0056, Cagra.2515s0017, Cagra.2098s0013, Cagra.1891s0023, Cagra.12696s0004, Cagra.1655s0018, Cagra.2848s0005, Cagra.1508s0082, Cagra.0993s0063, Cagra.1508s0092, Cagra.7974s0009, Cagra.2356s0007, Cagra.1986s0009, Cagra.1365s0112,
Cagra.0712s0005, Cagra.1671s0372, Cagra.1671s0096, Cagra.1671s0085, Cagra.5224s0005, Cagra.0925s0013, Cagra.4922s0001, Cagra.13960s0002, Cagra.2093s0006, Cagra.4031s0007, Cagra.1216s0013, Cagra.2238s0081, Cagra.12801s0002, Cagra.0402s0075, Cagra.2637s0011, Cagra.1671s0340, Cagra.3675s0009, Cagra.3756s0005, Cagra.2117s0074, Cagra.1383s0038, Cagra.0094s0011, Cagra.10399s0001, Cagra.1336s0027, Cagra.0926s0011, Cagra.0096s0006,
Cagra.1670s0016, Cagra.1671s0226, Cagra.3262s0023, Cagra.4673s0004, Cagra.1696s0042, Cagra.3628s0006, Cagra.0596s0045, Cagra.0566s0018, Cagra.6011s0023, Cagra.1157s0019, Cagra.3375s0002, Cagra.0301s0036, Cagra.9680s0001, Cagra.0402s0005, Cagra.6133s0024, Cagra.4586s0003, Cagra.1822s0019, Cagra.0338s0016, Cagra.10022s0001, Cagra.0952s0005, Cagra.0568s0156, Cagra.1838s0012, Cagra.0301s0064, Cagra.0631s0006, Cagra.0926s0068,
Cagra.1013s0050, Cagra.0917s0086, Cagra.0418s0004, Cagra.1125s0022, Cagra.1757s0015, Cagra.0666s0017, Cagra.1202s0006, Cagra.3072s0001, Cagra.0391s0003, Cagra.5862s0012, Cagra.0897s0041, Cagra.2438s0011, Cagra.0114s0045, Cagra.0380s0081, Cagra.3706s0043, Cagra.0844s0039, Cagra.3346s0031, Cagra.2961s0010, Cagra.10427s0036, Cagra.0086s0064, Cagra.16818s0001, Cagra.1562s0039, Cagra.21797s0001, Cagra.1642s0065, Cagra.6170s0010,
Cagra.1329s0004, Cagra.5928s0004, Cagra.1383s0059, Cagra.0551s0019, Cagra.1062s0032, Cagra.1671s0281, Cagra.15036s0063, Cagra.0993s0064, Cagra.1517s0037, Cagra.3025s0006, Cagra.1383s0048, Cagra.4031s0008, Cagra.4908s0002, Cagra.0682s0007, Cagra.1637s0007, Cagra.1562s0038, Cagra.0952s0008, Cagra.10917s0002, Cagra.0712s0004, Cagra.0568s0191, Cagra.0061s0002, Cagra.0537s0010, Cagra.6664s0003, Cagra.1211s0001, Cagra.0834s0029,
Cagra.2181s0013, Cagra.9801s0018, Cagra.0844s0038, Cagra.2093s0015, Cagra.1896s0001, Cagra.7354s0004, Cagra.2374s0070, Cagra.2428s0008, Cagra.21079s0009, Cagra.3356s0090, Cagra.0925s0012, Cagra.1085s0084, Cagra.1681s0033, Cagra.2248s0008, Cagra.0568s0207, Cagra.9689s0001
